PpGpp biosynthesis in Psychrobacter sanguinis

Class: Purine metabolism. Proteins placed by automatic annotation (unreviewed entries).

Other members. Genes: GB996_00365 (A0A844LX24)
